Degradation of flavonoids - Eubacterium eligens
KEGG pathway eel00946
Organism: Eubacterium eligens (Prokaryotes > Bacteria > Clostridia > Lachnospira)
Projected from a reference pathway through KEGG orthologs, so not all of it need apply to this organism.
Class: Metabolism > Biosynthesis of other secondary metabolites

[Reactions]
  Daidzin => Daidzein. Daidzin + H2O <=> Daidzein + beta-D-Glucose (R13051, EC 3.2.1.21). Catalysed by beta-glucosidase: EUBELI_20533.
  Genistin => Genistein. Genistin + H2O <=> Genistein + beta-D-Glucose (R13052, EC 3.2.1.21). Catalysed by beta-glucosidase: EUBELI_20533.
  Isoquercitrin => Quercetin. Isoquercitrin + H2O <=> Quercetin + beta-D-Glucose (R13065, EC 3.2.1.21). Catalysed by beta-glucosidase: EUBELI_20533.
  Naringenin 7-O-beta-D-glucoside => Naringenin. Naringenin 7-O-beta-D-glucoside + H2O <=> Naringenin + beta-D-Glucose (R13081, EC 3.2.1.21). Catalysed by beta-glucosidase: EUBELI_20533.
